EMBL GEMs Chryseobacterium formosense LMG 24722: NAD Metabolism
Organism: Chryseobacterium formosense LMG 24722
5 reactions and 5 genes.
The model file names no subsystems; reactions are grouped by the subsystem or pathway that their identifiers have in BiGG, VMH, KEGG or MetaCyc, so a group may be only a fragment of its pathway.

1. Nicotinate-mononucleotide adenylyltransferase (NADS2), EC 6.3.5.1
   ATP + Deamino-NAD+ + L-Glutamine + H2O => AMP + L-Glutamate + H+ + NAD+ + Diphosphate  (cytosol)
   Genes: WP_034674656.1

2. Nicotinamide ribonucleotide phosphohydrolase (NMNHYD), EC 3.1.3.5
   H2O + NMN => Phosphate + N Ribosylnicotinamide C11H15N2O5  (cytosol)
   Genes: WP_034672852.1 or WP_034672993.1 or WP_034674000.1

3. Purine nucleoside phosphorylase (PNP), EC 2.4.2.1
   Phosphate + N Ribosylnicotinamide C11H15N2O5 <=> H+ + Nicotinamide + Alpha-D-Ribose 1-phosphate  (cytosol)
   Genes: WP_034673923.1

4. Nicotinate D-ribonucleotide synthase (ATP) (NICRNS), EC 2.7.1.173
   ATP + Nicotinate D-ribonucleoside => ADP + H+ + Nicotinate D-ribonucleotide  (cytosol)
   Genes: WP_034672993.1 or WP_034674000.1

5. 5'-nucleotidase (NT5C), EC 3.1.3.5
   H2O + Nicotinate D-ribonucleotide => Phosphate + Nicotinate D-ribonucleoside  (cytosol)
   Genes: WP_034672852.1

Genes: WP_034674656.1, WP_034672993.1, WP_034674000.1, WP_034672852.1, WP_034673923.1